# Thiamine metabolism - Drosophila grimshawi
KEGG pathway dgr00730
Organism: Drosophila grimshawi (Eukaryotes > Animals > Insects > Diptera)
Projected from a reference pathway through KEGG orthologs, so not all of it need apply to this organism.
Class: Metabolism > Metabolism of cofactors and vitamins

Reactions:
* Thiamin monophosphate => Thiamine. Thiamin monophosphate + H2O <=> Thiamine + Orthophosphate (R02135, EC 3.1.3.1, 3.1.3.2). Catalysed by alkaline phosphatase: Alp1 (6556771), Alp10 (6557604), Alp9 (6557617), 6559326, Alp7 (6560991), Alp6 (6561296), 6563205, Alp12 (6564531), Alp5 (6567572), Alp13 (6569611), Alp4 (6569791); low molecular weight phosphotyrosine protein phosphatase: Argp (6569896), 6569897, 6569898.
* Thiamine => Thiamin diphosphate. ATP + Thiamine <=> AMP + Thiamin diphosphate (R00619, EC 2.7.6.2). Catalysed by thiamine pyrophosphokinase: 6567885.
* Thiamin diphosphate => Thiamin monophosphate. Thiamin diphosphate + H2O <=> Thiamin monophosphate + Orthophosphate (R00615, EC 3.6.1.15). Catalysed by nucleoside-triphosphatase: 6558835.
* Thiamin diphosphate => Thiamin triphosphate. Thiamin diphosphate + ADP <=> Thiamin triphosphate + AMP (R11319, EC 2.7.4.3). Catalysed by adenylate kinase: Ak1 (6558403), Ak2 (6559468).
* [Enzyme]-cysteine + L-Cysteine => [Enzyme]-S-sulfanylcysteine. [Enzyme]-cysteine + L-Cysteine <=> [Enzyme]-S-sulfanylcysteine + L-Alanine (R07460, EC 2.8.1.7). Catalysed by cysteine desulfurase: Nfs1 (6566599).
